One subsystem of Gut microbiome atlas model msp_0302, a genome-scale metabolic model of unclassified Clostridiales 2 (metagenomic species pangenome msp_0302): 6 reactions.
The model file names no subsystems; reactions are grouped by the subsystem or pathway that their identifiers have in BiGG, VMH, KEGG or MetaCyc, so a group may be only a fragment of its pathway.

1. D-glycero-D-manno-hepose 1-phosphate adenyltransferase, EC 2.7.-.-, 2.7.7.-
   ATP + D-Glycero-D-manno-heptose1-phosphate <-> PPi + ADP-D-glycero-D-manno-heptose  (cytosol)

2. sedoheptulose 7-phosphate isomerase, EC 5.-.-.-
   Sedoheptulose7-phosphate <-> D-Glycero-D-manno-heptose7-phosphate  (cytosol)

3. D-glycero-D-manno-heptose 7-phosphate kinase, EC 2.7.-.-, 2.7.1.-
   ATP + D-Glycero-D-manno-heptose7-phosphate -> ADP + D-Glycero-D-manno-heptose1-7-bisphosphate  (cytosol)

4. UDP-3-O-(3-hydroxymyristoyl)glucosamine acyltransferase, EC 2.3.1.-
   UDP-3-O-(beta-hydroxymyristoyl)-D-glucosamine + HMA -> H+ + UDP-2,3-bis(3-hydroxytetradecanoyl)glucosamine + ACP  (cytosol)

5. UDP-2,3-bis(3-hydroxytetradecanoyl)-beta-D-glucosamine:2,3-bis-(3-, EC 2.4.1.182
   UDP-2,3-bis(3-hydroxytetradecanoyl)glucosamine + Lipid X <-> UDP + Lipid A disaccharide  (cytosol)

6. ATP:2,3,2',3'-tetrakis(3-hydroxytetradecanoyl)-D-glucosaminyl-beta-, EC 2.7.1.130
   ATP + Lipid A disaccharide -> ADP + Lipid IV(A)  (cytosol)

Subsystem: Lipopolysaccharide biosynthesis